Organism: Aegithalos caudatus. Proteins placed by automatic annotation (unreviewed entries).

Other members. Genes: Papss1 (AEGCAU_R00875, A0A850XPM2), Papss2 (AEGCAU_R00255, A0A850YI90)

Pathway: sulfate assimilation (sulfur metabolism) in Aegithalos caudatus.
